Subunit: MARK2
Organism: Homo sapiens

Predicted complexes listed under this subunit:
1. MARK2, CDK15 [hu.MAP]
2. FUCA1, MARK2 [hu.MAP2]
3. MARK2, PABIR2 [hu.MAP3]
4. MARK2, RNF138, NAP1L5 [hu.MAP]
5. CLASP2, MTCL2, MARK2 [hu.MAP3]
6. FUCA1, PRKD1, MARK2, CHCHD5 [hu.MAP2]
7. CLASP2, MTCL2, MARK2, MTCL1 [hu.MAP3]
8. MARK2, RNF138, CHCHD1, NAP1L5 [hu.MAP]
9. CLASP2, MTCL2, MARK2, CLASP1, ARHGEF38 [hu.MAP3]
10. CLASP2, MTCL2, MARK2, CLASP1, RNF41, MTCL1 [hu.MAP3]
11. CLASP2, MTCL2, MARK2, CLASP1, ARHGEF38, MTCL1 [hu.MAP3]